Organism: Acanthaster planci. Proteins placed by automatic annotation (unreviewed entries).

Member: leukotriene-A4 hydrolase (EC 3.3.2.6). Genes: LOC110987185 (A0A8B7ZII4)
  leukotriene A4 + H2O = leukotriene B4 [RHEA:22324]

Pathway: leukotriene B4 biosynthesis (lipid metabolism) in Acanthaster planci.
